fatty acid beta-oxidation V (unsaturated, odd number, di-isomerase-dependent)

Organism: Prunus avium
Source: SweetcherryCyc enzyme list, placed on PMN pathways by enzyme name (computationally predicted pathway/genome database)

Identifier: PWY-6837
Pathway class: Fatty Acid Degradation
Linked pathways: a (2E)-2-enoyl-CoA -> fatty acid β-oxidation (peroxisome); a (5Z)-alkan-5-enoyl-CoA -> fatty acid β-oxidation (peroxisome)
Evidence in the reference record: computational

Summary (from the reference record of this pathway):
This is an alternative degradation route of fatty acids with cis-double bonds on odd-number carbons, for example, oleate, that was proposed after the identification of a delta3,5-delta2,4-dienoyl-CoA isomerase from yeast [PMID 10455114]. The physiological role of the yeast DCI1 however remains unclear since yeast mutants with a deletion in DCI1 showed no deficiency in utilization of oleate [PMID 10455114]. Later, this pathway was thought to be present in Arabidopsis based on the identification of the Arabidopsis DCI1 [PMID 16040662, 17434787]. No genetics data are available for the Arabidopsis DCI1 thus its physiological role in fatty acid degradation is still unclear. In this pathway, unsaturated fatty acids with cis-double bonds on odd-number carbons (i.e. a double bond on the 9th position in the case of oleate) are converted to cis-5-enoyl-CoA after two rounds of core beta oxidation cycle. Instead of continuing for another round of core beta-oxidation cycle which would yield cis-3-enoyl-CoA to enter fatty acid β-oxidation III (unsaturated, odd number), cis-5-enoyl-CoA once being oxidized to trans-2,cis-5-dienoyl-CoA exits the core beta oxidation. It is converted to trans-3,cis-5-dienoyl-CoA by delta3,delta2-enoyl-CoA isomerase. Trans-3,cis-5-dienoyl-CoA is then converted by the di-isomerase delta3,5-delta2,4-dienoyl-CoA isomerase to trans-2,trans-4-dienoyl-CoA. The latter is further converted to trans-3-enoyl-CoA by 2,4-dienoyl-CoA reductase. Finally, trans-3-enoyl-CoA is converted to trans-2-enoyl-CoA to reenter core beta oxidation for complete degradation.

Reactions in order:
1. a (5Z)-alkan-5-enoyl-CoA + dioxygen => a (2E,5Z)-alka-2,5-dienoyl-CoA + hydrogen peroxide (EC 1.3.3.6; RXN-12518)
   enzyme: fatty-acyl coenzyme A oxidase, encoded by PAV_SC0001263.1_G030.1.MK, PAV_SC0002207.1_G400.1.MK
2. a (2E,5Z)-alka-2,5-dienoyl-CoA <=> a (3E,5Z)-alka-3,5-dienoyl-CoA (EC 5.3.3.8; RXN-12519)
   no enzyme is linked to this step in the database
3. a (3E,5Z)-alka-3,5-dienoyl-CoA => a (2E,4E)-2,4-dienoyl-CoA (EC 5.3.3.21; RXN-12520)
   enzyme: Delta3,5-Delta2,4-dienoyl-CoA isomerase, encoded by PAV_SC0000646.1_G040.1.MK
4. a (2E,4E)-2,4-dienoyl-CoA + NADPH => a (3E)-3-enoyl-CoA + NADP+ (EC 1.3.1.34; RXN-12521)
   no enzyme is linked to this step in the database
5. a (3E)-3-enoyl-CoA <=> a (2E)-2-enoyl-CoA (EC 5.3.3.8; RXN-7836)
   enzyme: enoyl-CoA isomerase, encoded by PAV_SC0000174.1_G390.1.MK, PAV_SC0002156.1_G110.1.MK, PAV_SC0000410.1_G830.1.MK, PAV_SC0000027.1_G290.1.MK, PAV_SC0000027.1_G300.1.MK

Genes (8): ACX1, PAV_SC0002207.1_G400.1.MK, DCI1, PAV_SC0000174.1_G390.1.MK, AIM1, PAV_SC0000410.1_G830.1.MK, PAV_SC0000027.1_G290.1.MK, PAV_SC0000027.1_G300.1.MK
